# cGMP-PKG signaling pathway - Mesocricetus auratus (golden hamster)
KEGG pathway maua04022
Organism: Mesocricetus auratus (golden hamster) (Eukaryotes > Animals > Mammals > Rodents)
Derived from the reference map by orthology, which does not show that the pathway is active here.
Class: Environmental Information Processing > Signal transduction

Cyclic GMP (cGMP) is the intracellular second messenger that mediates the action of nitric oxide (NO) and natriuretic peptides (NPs), regulating a broad array of physiologic processes. The elevated intracellular cGMP level exerts its physiological action through two forms of cGMP-dependent protein kinase (PKG), cGMP-regulated phosphodiesterases (PDE2, PDE3) and cGMP-gated cation channels, among which PKGs might be the primary mediator. PKG1 isoform-specific activation of established substrates leads to reduction of cytosolic calcium concentration and/or decrease in the sensitivity of myofilaments to Ca2+ (Ca2+-desensitization), resulting in smooth muscle relaxation. In cardiac myocyte, PKG directly phosphorylates a member of the transient potential receptor canonical channel family, TRPC6, suppressing this nonselective ion channel's Ca2+ conductance, G-alpha-q agonist-induced NFAT activation, and myocyte hypertrophic responses. PKG also opens mitochondrial ATP-sensitive K+ (mitoKATP) channels and subsequent release of ROS triggers cardioprotection.

Interactions and regulation (reference wiring, genes placed by orthology)
Key: -> activation, -| inhibition, => induced expression, =| repressed expression, --- binding, -+- dissociation, ..> indirect effect, -/- lost interaction, ... state change.
Agtr1 group (Agtr1, Ednra, Ednrb, Adra1a, Adra1b, Adra1d, Adra2a, Adra2b, Adra2c, 101840244 [AGTR1]) -> Gnaq/Gna11; Gna12/Gna13
Agtr1 group -> Trpc6 (indirect effect)
Gnaq/Gna11 -> Plcb1 group (Plcb1, Plcb3, Plcb4, Plcb2)
Plcb1 group -> D-myo-Inositol 1,4,5-trisphosphate
D-myo-Inositol 1,4,5-trisphosphate -> Itpr1/Itpr2/Itpr3
Gna12/Gna13 -> Rhoa/101833518 [RHOA] (indirect effect)
Rhoa/101833518 [RHOA] -> Rock1/Rock2
Rock1/Rock2 -| Ppp1cb group (Ppp1cb, Ppp1ca, Ppp1cc, Ppp1r12a) (phosphorylation)
Ppp1cb group -| Myl9 (phosphorylation)
Ppp3cc group (Ppp3cc, Ppp3ca, Ppp3cb, Ppp3r2, Ppp3r1) -> Nfatc1 group (Nfatc1, Nfatc2, Nfatc3, Nfatc4) (dephosphorylation)
Nfatc1 group --- Mef2a group (Mef2a, Mef2c, Mef2d, 101835728 [MEF2B]); the complex of Gata4 + Srf
Nfatc1 group => 101825281 [MYH6_7]/106022467 [MYH6_7]; Nppb; Trpc6
Calcium cation -> Calm3 group (Calm3, Calm1, Calm2, Calml4, Calml6, 101825969 [CALM], 101833206 [CALM], 101840179 [CALM], 101840457 [CALM], 121136988 [CALM])
Calm3 group -> Mylk group (Mylk, Mylk2, Mylk4, Mylk3)
Mylk group -> Myl9 (phosphorylation)
Nppa -> Npr1
Npr1 -> 3',5'-Cyclic GMP
3',5'-Cyclic GMP -> Prkg1/Prkg2; Cnga1/101841738 [CNGB1]; Pde2a
3',5'-Cyclic GMP -| Pde3a/Pde3b
Prkg1/Prkg2 -> Slc8a1/Slc8a2/Slc8a3; Atp1a1 group (Atp1a1, Atp1a3, Atp1a2, Atp1b1, Atp1b2, Atp1b3, Atp1b4, Fxyd2, 101844581 [ATP1A]); Atp2b2 group (Atp2b2, Atp2b4, Atp2b1, Atp2b3, 121136402 [ATP2B], 121138665 [ATP2B])
Prkg1/Prkg2 -> Prkce (indirect effect)
Prkg1/Prkg2 -> Kcnma1 group (Kcnma1, Kcnmb1, Kcnmb2, Kcnmb3, Kcnmb4); Rgs2; Gtf2i; Irag1; Pln; Creb1 group (Creb1, Atf2, Atf4, Creb3l3, Creb3l4, Creb3, Creb3l1, Creb3l2, Creb5, Atf6b); Bad; Vasp; Raf1; Ppp1cb group (phosphorylation)
Prkg1/Prkg2 -| Trpc6; Cacna1c group (Cacna1c, Cacna1d, Cacna1f, Cacna1s); Plcb1 group (phosphorylation)
Rgs2 -| Gnaq/Gna11 (indirect effect)
Kcnma1 group -| Cacna1c group
Irag1 -| Itpr1/Itpr2/Itpr3
Pln --- Atp2a1/Atp2a3/Atp2a2
Prkce -> Kcnj8
Raf1 -> Map2k1/Map2k2 (phosphorylation)
Map2k1/Map2k2 -> Mapk1/Mapk3 (phosphorylation)
Nppb -> Npr1
Nppc -> Npr2
Npr2 -> 3',5'-Cyclic GMP
Adcy1 group (Adcy1, Adcy2, Adcy3, Adcy4, Adcy5, Adcy6, Adcy7, Adcy8, Adcy9) -> 3',5'-Cyclic AMP
Hydrogen peroxide -> Prkce (indirect effect)
Prkce -| Vdac1 group (Vdac1, Vdac2, Vdac3, Slc25a4, Slc25a31, Slc25a5, Ppif, 106021192 [SLC25A4S], 121134132 [SLC25A4S], 121134224 [SLC25A4S], 121140901 [SLC25A4S])
Ins -> Insr/121134754 [INSR]
Insr/121134754 [INSR] -> Irs1 group (Irs1, Irs2, Irs4, 101835091 [IRS3])
Irs1 group -> Pik3cg/Pik3r6/Pik3r5
Pik3cg/Pik3r6/Pik3r5 -> Akt1/Akt3/Akt2
Akt1/Akt3/Akt2 -> Nos3 (phosphorylation)
Nos3 -> Nitric oxide
Nitric oxide -> Gucy1a2 group (Gucy1a2, Gucy1a1, Gucy1b1, 101834990 [GUCY1B])
Gucy1a2 group -> 3',5'-Cyclic GMP
Kng1 -> Bdkrb2
Bdkrb2 -> Gnai1/Gnai3/Gnai2
Gnai1/Gnai3/Gnai2 -> Pik3cg/Pik3r6/Pik3r5
Adenosine -> Adora1/101844401 [ADORA3]
Adora1/101844401 [ADORA3] -> Gnai1/Gnai3/Gnai2
Oprd1 -> Gnai1/Gnai3/Gnai2
Adrb1/Adrb2/Adrb3 -> Gnai1/Gnai3/Gnai2
Gnai1/Gnai3/Gnai2 -> Nos3

Genes
Mylk (101827753): myosin light chain kinase, smooth muscle isoform X2 [K00907; EC 2.7.11.18]
Mylk2 (101835727): myosin light chain kinase 2, skeletal/cardiac muscle [K00907; EC 2.7.11.18]
Mylk4 (101836507): myosin light chain kinase family member 4 isoform X1 [K00907; EC 2.7.11.18]
Mylk3 (101843459): myosin light chain kinase 3 isoform X2 [K00907; EC 2.7.11.18]
Fxyd2 (106021095): sodium/potassium-transporting ATPase subunit gamma isoform X1 [K01538]
Atp1a1 (101828029): sodium/potassium-transporting ATPase subunit alpha-1 [K01539; EC 7.2.2.13]
Atp1a3 (101828152): LOW QUALITY PROTEIN: sodium/potassium-transporting ATPase subunit alpha-3 [K01539; EC 7.2.2.13]
Atp1a2 (101844313): LOW QUALITY PROTEIN: sodium/potassium-transporting ATPase subunit alpha-2 [K01539; EC 7.2.2.13]
101844581: sodium/potassium-transporting ATPase subunit alpha-4 isoform X1 [K01539; EC 7.2.2.13]
Atp1b1 (101828802): sodium/potassium-transporting ATPase subunit beta-1 [K01540]
Atp1b2 (101833660): sodium/potassium-transporting ATPase subunit beta-2 [K01540]
Atp1b3 (101836917): sodium/potassium-transporting ATPase subunit beta-3 isoform X1 [K01540]
Atp1b4 (101844422): protein ATP1B4 [K01540]
Bad (101836153): bcl2-associated agonist of cell death isoform X1 [K02158]
Calm3 (101823161): calmodulin-3 [K02183]
101825969: calmodulin-1-like [K02183]
Calm1 (101828975): calmodulin-1 [K02183]
Calm2 (101832379): calmodulin-2 [K02183]
101833206: calmodulin-A-like [K02183]
Calml4 (101834468): calmodulin-like protein 4 [K02183]
101840179: calmodulin-like protein 3 [K02183]
101840457: calmodulin-4 [K02183]
Calml6 (121135759): calmodulin-like protein 6 [K02183]
121136988: calmodulin-alpha-like [K02183]
Gtf2i (101842815): general transcription factor II-I isoform X1 [K03121]
Kng1 (101824613): kininogen-1 isoform X1 [K03898]
Bdkrb2 (101837939): B2 bradykinin receptor [K03916]
Adra1a (101834375): alpha-1A adrenergic receptor isoform X1 [K04135]
Adra1b (101843941): alpha-1B adrenergic receptor [K04136]
Adra1d (101828790): alpha-1D adrenergic receptor [K04137]
Adra2a (101836935): adrenergic receptor alpha-2A [K04138]
Adra2b (101832526): adrenergic receptor alpha-2B [K04139]
Adra2c (101842237): adrenergic receptor alpha-2C [K04140]
Adrb1 (101830640): beta-1 adrenergic receptor [K04141]
Adrb2 (101836719): beta-2 adrenergic receptor [K04142]
Adrb3 (101825029): beta-3 adrenergic receptor isoform X1 [K04143]
Agtr1 (101834569): type-1 angiotensin II receptor [K04166]
101840244: type-1A angiotensin II receptor [K04166]
Ednra (101832204): endothelin-1 receptor [K04197]
Ednrb (101826701): endothelin receptor type B [K04198]
Oprd1 (101843696): delta-type opioid receptor [K04213]
Adora1 (101823380): adenosine receptor A1 isoform X1 [K04265]
101844401: adenosine receptor A3 [K04268]
Gna12 (101824460): guanine nucleotide-binding protein subunit alpha-12 [K04346]
Ppp3cc (101833150): serine/threonine-protein phosphatase 2B catalytic subunit gamma isoform isoform X1 [K04348; EC 3.1.3.16]
Ppp3ca (101838431): serine/threonine-protein phosphatase 2B catalytic subunit alpha isoform isoform X1 [K04348; EC 3.1.3.16]
Ppp3cb (101840210): serine/threonine-protein phosphatase 2B catalytic subunit beta isoform isoform X1 [K04348; EC 3.1.3.16]
Raf1 (101843997): RAF proto-oncogene serine/threonine-protein kinase isoform X2 [K04366; EC 2.7.11.1]
Map2k1 (101831139): dual specificity mitogen-activated protein kinase kinase 1 isoform X1 [K04368; EC 2.7.12.2]
Map2k2 (101822879): dual specificity mitogen-activated protein kinase kinase 2 isoform X1 [K04369; EC 2.7.12.2]
Mapk1 (101825943): mitogen-activated protein kinase 1 [K04371; EC 2.7.11.24]
Mapk3 (101841668): LOW QUALITY PROTEIN: mitogen-activated protein kinase 3 [K04371; EC 2.7.11.24]
Atf4 (101834246): cyclic AMP-dependent transcription factor ATF-4 [K04374]
Srf (101844025): serum response factor isoform X1 [K04378]
Nfatc1 (101844781): nuclear factor of activated T-cells, cytoplasmic 1 isoform X1 [K04446]
Atf2 (101836768): cyclic AMP-dependent transcription factor ATF-2 isoform X1 [K04450]
Mef2c (101835551): myocyte-specific enhancer factor 2C isoform X4 [K04454]
Akt1 (101825464): RAC-alpha serine/threonine-protein kinase [K04456; EC 2.7.11.1]
Akt3 (101840296): RAC-gamma serine/threonine-protein kinase [K04456; EC 2.7.11.1]
Akt2 (101842312): RAC-beta serine/threonine-protein kinase isoform X1 [K04456; EC 2.7.11.1]
Rhoa (101831918): transforming protein RhoA [K04513]
101833518: transforming protein RhoA-like [K04513]
Rock1 (101843167): rho-associated protein kinase 1 isoform X1 [K04514; EC 2.7.11.39]
Ins (101823595): insulin [K04526]
121134754: LOW QUALITY PROTEIN: insulin receptor-like [K04527; EC 2.7.10.1]
Insr (121136483): insulin receptor [K04527; EC 2.7.10.1]
Gnai1 (101828746): guanine nucleotide-binding protein G(i) subunit alpha-1 [K04630]
Gnai3 (101831676): guanine nucleotide-binding protein G(i) subunit alpha-3 [K04630]
Gnai2 (101832028): guanine nucleotide-binding protein G(i) subunit alpha-2 [K04630]
Gnaq (101825355): guanine nucleotide-binding protein G(q) subunit alpha [K04634]
Gna11 (101839416): guanine nucleotide-binding protein subunit alpha-11 [K04635]
Gna13 (101835577): guanine nucleotide-binding protein subunit alpha-13 [K04639]
Cacna1c (101834428): voltage-dependent L-type calcium channel subunit alpha-1C isoform X23 [K04850]
Cacna1d (101825756): voltage-dependent L-type calcium channel subunit alpha-1D [K04851]
Cacna1f (101830198): voltage-dependent L-type calcium channel subunit alpha-1F [K04853]
Cacna1s (101835763): voltage-dependent L-type calcium channel subunit alpha-1S isoform X1 [K04857]
Kcnma1 (101843799): calcium-activated potassium channel subunit alpha-1 isoform X13 [K04936]
Kcnmb1 (101829884): potassium large conductance calcium-activated channel subfamily M beta member 1 [K04937]
Kcnmb2 (101844187): potassium large conductance calcium-activated channel subfamily M beta member 2 [K04938]
Kcnmb3 (101844904): potassium large conductance calcium-activated channel subfamily M beta member 3 [K04939]
Kcnmb4 (101841647): potassium large conductance calcium-activated channel subfamily M beta member 4 [K04941]
Cnga1 (101826392): cGMP-gated cation channel alpha-1 [K04948]
101841738: cyclic nucleotide-gated cation channel beta-1 [K04952]
Itpr1 (101836776): inositol 1,4,5-trisphosphate receptor type 1 isoform X2 [K04958]
Itpr2 (101835945): inositol 1,4,5-trisphosphate receptor type 2 isoform X1 [K04959]
Itpr3 (101838704): inositol 1,4,5-trisphosphate receptor type 3 isoform X1 [K04960]
Trpc6 (101824973): transient receptor potential cation channel subfamily C member 6 [K04969]
Kcnj8 (101833675): potassium inwardly-rectifying channel subfamily J member 8 [K05001]
Slc8a1 (101823918): sodium/calcium exchanger 1 isoform X1 [K05849]
Slc8a2 (101828775): sodium/calcium exchanger 2 [K05849]
Slc8a3 (101842252): sodium/calcium exchanger 3 isoform X2 [K05849]
Atp2b2 (101825024): plasma membrane calcium-transporting ATPase 2 isoform X1 [K05850; EC 7.2.2.10]
Atp2b4 (101826619): plasma membrane calcium-transporting ATPase 4 isoform X1 [K05850; EC 7.2.2.10]
Atp2b1 (101838198): plasma membrane calcium-transporting ATPase 1 isoform X1 [K05850; EC 7.2.2.10]
Atp2b3 (101840779): plasma membrane calcium-transporting ATPase 3 isoform X5 [K05850; EC 7.2.2.10]
121136402: LOW QUALITY PROTEIN: plasma membrane calcium-transporting ATPase 4-like [K05850; EC 7.2.2.10]
121138665: plasma membrane calcium-transporting ATPase 4 isoform X1 [K05850; EC 7.2.2.10]
Pln (101844657): cardiac phospholamban [K05852]
Atp2a1 (101824306): sarcoplasmic/endoplasmic reticulum calcium ATPase 1 isoform X1 [K05853; EC 7.2.2.10]
Atp2a3 (101828431): sarcoplasmic/endoplasmic reticulum calcium ATPase 3 isoform X1 [K05853; EC 7.2.2.10]
Atp2a2 (101841211): sarcoplasmic/endoplasmic reticulum calcium ATPase 2 [K05853; EC 7.2.2.10]
Plcb1 (101830949): 1-phosphatidylinositol 4,5-bisphosphate phosphodiesterase beta-1 isoform X1 [K05858; EC 3.1.4.11]
Plcb3 (101834401): 1-phosphatidylinositol 4,5-bisphosphate phosphodiesterase beta-3 isoform X1 [K05858; EC 3.1.4.11]
Plcb4 (101834708): 1-phosphatidylinositol 4,5-bisphosphate phosphodiesterase beta-4 isoform X1 [K05858; EC 3.1.4.11]
Plcb2 (101842030): 1-phosphatidylinositol 4,5-bisphosphate phosphodiesterase beta-2 isoform X1 [K05858; EC 3.1.4.11]
Vdac1 (106023283): voltage-dependent anion-selective channel protein 1 [K05862]
Slc25a4 (101823968): ADP/ATP translocase 1 [K05863]
Slc25a31 (101832622): ADP/ATP translocase 4 [K05863]
106021192: ADP/ATP translocase 2 [K05863]
Slc25a5 (110343395): ADP/ATP translocase 2 [K05863]
121134132: ADP/ATP translocase 2-like [K05863]
121134224: ADP/ATP translocase 2-like [K05863]
121140901: ADP/ATP translocase 1-like [K05863]
Creb1 (101838929): cyclic AMP-responsive element-binding protein 1 [K05870]
Ppp3r2 (106021831): calcineurin subunit B type 2 [K06268]
Ppp3r1 (121134668): calcineurin subunit B type 1 isoform X1 [K06268]
Ppp1cb (101825320): serine/threonine-protein phosphatase PP1-beta catalytic subunit [K06269; EC 3.1.3.16]
Ppp1ca (101827540): serine/threonine-protein phosphatase PP1-alpha catalytic subunit [K06269; EC 3.1.3.16]
Ppp1cc (101843083): serine/threonine-protein phosphatase PP1-gamma catalytic subunit [K06269; EC 3.1.3.16]
Ppp1r12a (101822552): protein phosphatase 1 regulatory subunit 12A isoform X1 [K06270]
Vasp (101822629): vasodilator-stimulated phosphoprotein isoform X1 [K06274]
Irs2 (101839047): LOW QUALITY PROTEIN: insulin receptor substrate 2 [K07187]
Prkg1 (101826743): cGMP-dependent protein kinase 1 isoform X1 [K07376; EC 2.7.11.12]
Adcy1 (101822607): adenylate cyclase type 1 [K08041; EC 4.6.1.1]
Adcy2 (101836580): adenylate cyclase type 2 isoform X2 [K08042; EC 4.6.1.1]
Adcy3 (101844476): LOW QUALITY PROTEIN: adenylate cyclase type 3 [K08043; EC 4.6.1.1]
Adcy4 (101841504): adenylate cyclase type 4 [K08044; EC 4.6.1.1]
Adcy5 (101827234): adenylate cyclase type 5 [K08045; EC 4.6.1.1]
Adcy6 (101835563): LOW QUALITY PROTEIN: adenylate cyclase type 6 [K08046; EC 4.6.1.1]
Adcy7 (101839314): adenylate cyclase type 7 isoform X2 [K08047; EC 4.6.1.1]
Adcy8 (101827170): adenylate cyclase type 8 isoform X1 [K08048; EC 4.6.1.1]
Adcy9 (101842546): adenylate cyclase type 9 isoform X2 [K08049; EC 4.6.1.1]
Creb5 (101844837): cyclic AMP-responsive element-binding protein 5 isoform X2 [K09047]
Creb3l3 (101823321): cyclic AMP-responsive element-binding protein 3-like protein 3 isoform X2 [K09048]
Creb3l4 (101826865): cyclic AMP-responsive element-binding protein 3-like protein 4 isoform X1 [K09048]
Creb3 (101834652): cyclic AMP-responsive element-binding protein 3 isoform X1 [K09048]
Creb3l1 (101837749): cyclic AMP-responsive element-binding protein 3-like protein 1 [K09048]
Creb3l2 (101844692): cyclic AMP-responsive element-binding protein 3-like protein 2 isoform X2 [K09048]
Atf6b (101831726): cyclic AMP-dependent transcription factor ATF-6 beta isoform X1 [K09049]
Gata4 (101843144): transcription factor GATA-4 isoform X1 [K09183]
Mef2a (101828353): myocyte-specific enhancer factor 2A isoform X1 [K09260]
101835728: myocyte-specific enhancer factor 2B isoform X2 [K09261]
Mef2d (101824462): myocyte-specific enhancer factor 2D isoform X1 [K09262]
Ppif (101825364): peptidyl-prolyl cis-trans isomerase F, mitochondrial [K09565; EC 5.2.1.8]
Gucy1a2 (101844134): guanylate cyclase soluble subunit alpha-2 isoform X2 [K12318; EC 4.6.1.2]
Gucy1a1 (110342025): guanylate cyclase soluble subunit alpha-1 [K12318; EC 4.6.1.2]
Gucy1b1 (101831059): guanylate cyclase soluble subunit beta-1 isoform X1 [K12319; EC 4.6.1.2]
101834990: guanylate cyclase soluble subunit beta-2 [K12319; EC 4.6.1.2]
Npr1 (101827695): atrial natriuretic peptide receptor 1 isoform X1 [K12323; EC 4.6.1.2]
Npr2 (101830535): LOW QUALITY PROTEIN: atrial natriuretic peptide receptor 2 [K12324; EC 4.6.1.2]
Nppa (101838783): natriuretic peptides A [K12334]
Nppb (101839051): natriuretic peptides B [K12335]
Nppc (101823676): C-type natriuretic peptide [K12336]
Irag1 (101839738): inositol 1,4,5-triphosphate receptor-associated 1 [K12337]
Myl9 (101837553): myosin regulatory light polypeptide 9 [K12755]
Nos3 (101838293): nitric oxide synthase, endothelial [K13242; EC 1.14.13.39]
Pde3b (101837973): cGMP-inhibited 3',5'-cyclic phosphodiesterase B [K13296; EC 3.1.4.17]
Pde5a (101838674): cGMP-specific 3',5'-cyclic phosphodiesterase isoform X1 [K13762; EC 3.1.4.35]
Vdac2 (101826831): voltage-dependent anion-selective channel protein 2 [K15040]
Vdac3 (101833472): voltage-dependent anion-selective channel protein 3 isoform X1 [K15041]
Irs1 (101832053): insulin receptor substrate 1 [K16172]
Nfatc2 (101823473): nuclear factor of activated T-cells, cytoplasmic 2 isoform X2 [K17332]
Nfatc3 (101823564): nuclear factor of activated T-cells, cytoplasmic 3 isoform X1 [K17333]
Nfatc4 (101826846): nuclear factor of activated T-cells, cytoplasmic 4 isoform X1 [K17334]
Rock2 (101838535): rho-associated protein kinase 2 isoform X1 [K17388; EC 2.7.11.39]
101835091: insulin receptor substrate 1 [K17445]
Irs4 (101840584): LOW QUALITY PROTEIN: insulin receptor substrate 4 [K17446]
101825281: myosin-6 isoform X1 [K17751]
106022467: myosin-7 [K17751]
Prkce (101839221): protein kinase C epsilon type isoform X1 [K18050; EC 2.7.11.13]
Rgs2 (101844293): regulator of G-protein signaling 2 [K18154]
Pde2a (101839472): cGMP-dependent 3',5'-cyclic phosphodiesterase isoform X2 [K18283; EC 3.1.4.17]
Pde3a (101830782): cGMP-inhibited 3',5'-cyclic phosphodiesterase A isoform X1 [K19021; EC 3.1.4.17]
Prkg2 (101827998): cGMP-dependent protein kinase 2 isoform X1 [K19477; EC 2.7.11.12]
Pik3cg (101833768): phosphatidylinositol 4,5-bisphosphate 3-kinase catalytic subunit gamma isoform [K21289; EC 2.7.1.153]
Pik3r6 (101844531): phosphoinositide 3-kinase regulatory subunit 6 isoform X1 [K21290]
Pik3r5 (101844631): phosphoinositide 3-kinase regulatory subunit 5 isoform X1 [K21290]
